Citrate cycle (TCA cycle) - Flagellimonas maritima
KEGG pathway spon00020
Organism: Flagellimonas maritima (Prokaryotes > Bacteria > Bacteroidota > Flagellimonas)
Derived from the reference map by orthology, which does not show that the pathway is active here.
Class: Metabolism > Carbohydrate metabolism

The citrate cycle (TCA cycle, Krebs cycle) is an important aerobic pathway for the final steps of the oxidation of carbohydrates and fatty acids. The cycle starts with acetyl-CoA, the activated form of acetate, derived from glycolysis and pyruvate oxidation for carbohydrates and from beta oxidation of fatty acids. The two-carbon acetyl group in acetyl-CoA is transferred to the four-carbon compound of oxaloacetate to form the six-carbon compound of citrate. In a series of reactions two carbons in citrate are oxidized to CO2 and the reaction pathway supplies NADH for use in the oxidative phosphorylation and other metabolic processes. The pathway also supplies important precursor metabolites including 2-oxoglutarate. At the end of the cycle the remaining four-carbon part is transformed back to oxaloacetate. According to the genome sequence data, many organisms seem to lack genes for the full cycle, but contain genes for specific segments.

[Citrate cycle (TCA cycle, Krebs cycle) (module M00009, complete in this genome)]
Step 1: Acetyl-CoA + Oxaloacetate <=> Citrate. Citrate + CoA <=> Acetyl-CoA + H2O + Oxaloacetate (R00351, EC 2.3.3.1). Catalysed by citrate synthase: gltA (HME9304_00773).
Step 2: Citrate <=> Isocitrate. Citrate <=> cis-Aconitate + H2O (R01325, EC 4.2.1.3). Catalysed by aconitate hydratase: acnA (HME9304_02550). Then: Isocitrate <=> cis-Aconitate + H2O (R01900, EC 4.2.1.3). Catalysed by aconitate hydratase: acnA. Alternatively: Citrate <=> Isocitrate (R01324, EC 4.2.1.3). Catalysed by aconitate hydratase: acnA.
Step 3: Isocitrate => 2-Oxoglutarate. Isocitrate + NADP+ <=> Oxalosuccinate + NADPH + H+ (R01899, EC 1.1.1.42). Catalysed by isocitrate dehydrogenase: idh1 (HME9304_00015), HME9304_01134. Then: Oxalosuccinate <=> 2-Oxoglutarate + CO2 (R00268, EC 1.1.1.42). Catalysed by isocitrate dehydrogenase: idh1, HME9304_01134. Alternatively: Isocitrate + NADP+ <=> 2-Oxoglutarate + CO2 + NADPH + H+ (R00267, EC 1.1.1.42). Catalysed by isocitrate dehydrogenase: idh1, HME9304_01134.
Step 4: 2-Oxoglutarate + Enzyme N6-(lipoyl)lysine => [Dihydrolipoyllysine-residue succinyltransferase] S-succinyldihydrolipoyllysine. 2-Oxoglutarate + Thiamin diphosphate <=> 3-Carboxy-1-hydroxypropyl-ThPP + CO2 (R00621, EC 1.2.4.2). Catalysed by 2-oxoglutarate dehydrogenase E1 component: ogdH (HME9304_02062). Then: 3-Carboxy-1-hydroxypropyl-ThPP + Enzyme N6-(lipoyl)lysine <=> [Dihydrolipoyllysine-residue succinyltransferase] S-succinyldihydrolipoyllysine + Thiamin diphosphate (R03316, EC 1.2.4.2). Catalysed by 2-oxoglutarate dehydrogenase E1 component: ogdH. Alternatively: 2-Oxoglutarate + Enzyme N6-(lipoyl)lysine <=> [Dihydrolipoyllysine-residue succinyltransferase] S-succinyldihydrolipoyllysine + CO2 (R01700, EC 1.2.4.2). Catalysed by 2-oxoglutarate dehydrogenase E1 component: ogdH.
Step 5: [Dihydrolipoyllysine-residue succinyltransferase] S-succinyldihydrolipoyllysine <=> Succinyl-CoA + Enzyme N6-(dihydrolipoyl)lysine. Succinyl-CoA + Enzyme N6-(dihydrolipoyl)lysine <=> CoA + [Dihydrolipoyllysine-residue succinyltransferase] S-succinyldihydrolipoyllysine (R02570, EC 2.3.1.61). Catalysed by 2-oxoglutarate dehydrogenase E2 component (dihydrolipoamide succinyltransferase): dlsT (HME9304_02063), HME9304_02525.
Step 6: Enzyme N6-(dihydrolipoyl)lysine <=> Enzyme N6-(lipoyl)lysine. Enzyme N6-(dihydrolipoyl)lysine + NAD+ <=> Enzyme N6-(lipoyl)lysine + NADH + H+ (R07618, EC 1.8.1.4). Catalysed by dihydrolipoyl dehydrogenase: HME9304_02676, pdhD (HME9304_03314).
Step 7: Succinyl-CoA <=> Succinate. ATP + Succinate + CoA <=> ADP + Orthophosphate + Succinyl-CoA (R00405, EC 6.2.1.5). Catalysed by succinyl-CoA synthetase alpha subunit: sucD (HME9304_03069); succinyl-CoA synthetase beta subunit: sucC (HME9304_00415).
Step 8: Succinate <=> Fumarate. Quinone + Succinate <=> Hydroquinone + Fumarate (R02164, EC 1.3.5.1). Catalysed by succinate dehydrogenase flavoprotein subunit: sdhA (HME9304_01618); succinate dehydrogenase iron-sulfur subunit: sdhB (HME9304_01617); succinate dehydrogenase cytochrome b subunit: HME9304_01619.
Step 9: Fumarate <=> (S)-Malate. (S)-Malate <=> Fumarate + H2O (R01082, EC 4.2.1.2). Catalysed by fumarate hydratase, class II: fumC (HME9304_02972).
Step 10: (S)-Malate <=> Oxaloacetate. (S)-Malate + NAD+ <=> Oxaloacetate + NADH + H+ (R00342, EC 1.1.1.37). Catalysed by malate dehydrogenase: HME9304_00562.

[Pyruvate oxidation, pyruvate => acetyl-CoA (module M00307, complete in this genome)]
Step 1: Pyruvate + Thiamin diphosphate => 2-(alpha-Hydroxyethyl)thiamine diphosphate. Pyruvate + Thiamin diphosphate <=> 2-(alpha-Hydroxyethyl)thiamine diphosphate + CO2 (R00014, EC 1.2.4.1). Catalysed by pyruvate dehydrogenase E1 component subunit alpha: pdhA (HME9304_00862); pyruvate dehydrogenase E1 component subunit beta: pdhB (HME9304_02233).
Step 2: 2-(alpha-Hydroxyethyl)thiamine diphosphate + Enzyme N6-(lipoyl)lysine <=> [Dihydrolipoyllysine-residue acetyltransferase] S-acetyldihydrolipoyllysine + Thiamin diphosphate (R03270, EC 1.2.4.1). Catalysed by pyruvate dehydrogenase E1 component subunit alpha: pdhA; pyruvate dehydrogenase E1 component subunit beta: pdhB.
Step 3: [Dihydrolipoyllysine-residue acetyltransferase] S-acetyldihydrolipoyllysine <=> Acetyl-CoA + Enzyme N6-(dihydrolipoyl)lysine. Acetyl-CoA + Enzyme N6-(dihydrolipoyl)lysine <=> CoA + [Dihydrolipoyllysine-residue acetyltransferase] S-acetyldihydrolipoyllysine (R02569, EC 2.3.1.12). Catalysed by pyruvate dehydrogenase E2 component (dihydrolipoyllysine-residue acetyltransferase): dlaT (HME9304_00861).
- Alternative to steps 1-3: Pyruvate => Acetyl-CoA. Pyruvate + CoA + NAD+ <=> Acetyl-CoA + CO2 + NADH + H+ (R00209, EC 1.2.1.104). Catalysed by pyruvate dehydrogenase E1 component subunit alpha: pdhA; pyruvate dehydrogenase E1 component subunit beta: pdhB; dihydrolipoyl dehydrogenase: HME9304_02676, pdhD; pyruvate dehydrogenase E2 component (dihydrolipoyllysine-residue acetyltransferase): dlaT.
Step 4: Enzyme N6-(dihydrolipoyl)lysine <=> Enzyme N6-(lipoyl)lysine. Reaction R07618 (HME9304_02676, pdhD), as in step 6 of module M00009.

[Further reactions]
- Oxaloacetate => Phosphoenolpyruvate. ATP + Oxaloacetate <=> ADP + Phosphoenolpyruvate + CO2 (R00341, EC 4.1.1.49). Catalysed by phosphoenolpyruvate carboxykinase (ATP): pckA (HME9304_01112), HME9304_02052.
- Pyruvate => Oxaloacetate. ATP + Pyruvate + HCO3- <=> ADP + Orthophosphate + Oxaloacetate (R00344, EC 6.4.1.1). Catalysed by pyruvate carboxylase subunit A: accC (HME9304_00293).

[Compounds on the reference map, across all species]
Pyruvate; Acetyl-CoA; 2-Oxoglutarate; Oxaloacetate; Succinate; Thiamin diphosphate; Phosphoenolpyruvate; Succinyl-CoA; Fumarate; (S)-Malate; Citrate; Isocitrate; cis-Aconitate; 2-(alpha-Hydroxyethyl)thiamine diphosphate; Oxalosuccinate; 3-Carboxy-1-hydroxypropyl-ThPP; Enzyme N6-(lipoyl)lysine; Enzyme N6-(dihydrolipoyl)lysine; [Dihydrolipoyllysine-residue succinyltransferase] S-succinyldihydrolipoyllysine; [Dihydrolipoyllysine-residue acetyltransferase] S-acetyldihydrolipoyllysine

[Modules complete in this genome]
- Citrate cycle, first carbon oxidation, oxaloacetate => 2-oxoglutarate (M00010)
- Citrate cycle, second carbon oxidation, 2-oxoglutarate => oxaloacetate (M00011)
- Gluconeogenesis, oxaloacetate => fructose-6P (M00003)
- Citrate cycle (TCA cycle, Krebs cycle) (M00009)
- Pyruvate oxidation, pyruvate => acetyl-CoA (M00307)

[Related pathways]
- Glycolysis / Gluconeogenesis; Ascorbate and aldarate metabolism; Fatty acid biosynthesis; Fatty acid degradation; Oxidative phosphorylation; Arginine biosynthesis; Alanine, aspartate and glutamate metabolism; Valine, leucine and isoleucine degradation; Tyrosine metabolism; D-Amino acid metabolism; Glyoxylate and dicarboxylate metabolism
